Organism: Beta vulgaris
Source: MapMan bin assignment (PLAZA 5.0)

Genes assigned to this bin (2):
- EL10Ac8g18951
- EL10Ac8g18953

MapMan bin: Amino acid metabolism > degradation > lysine > bifunctional lysine ketoglutarate reductase and saccharopine dehydrogenase
Identifier: 4.2.4.1
Parent bin: Amino acid metabolism > degradation > lysine
